L-cysteine biosynthesis in Beauveria bassiana ARSEF 2860

Class: Amino-acid biosynthesis. Proteins placed by automatic annotation (unreviewed entries).

Sub-pathway: L-cysteine from L-homocysteine and L-serine
Step 1 of 2: cystathionine beta-synthase (EC 4.2.1.22). Genes: BBA_08397 (J4UHI8)
  L-homocysteine + L-serine = L,L-cystathionine + H2O [RHEA:10112]
